Fatty acid synthesis in Lactobacillus intestinalis ERR2221123
Subsystem of AGORA2 Lactobacillus intestinalis ERR2221123, a genome-scale metabolic model of Lactobacillus intestinalis ERR2221123, version 2.01. It holds 49 reactions.
Reactions are grouped by the subsystem they have in other AGORA2 strains.

1. 10-methyl-3-hydroxy-dodecanoyl-ACP hydro-lyase (3HAD10M12), EC 4.2.1.59
   10-methyl-3-hydroxy-dodecanoyl-ACP -> 10-methyl-trans-dodec-2-enoyl-ACP + Water  (cytoplasm)

2. 10mtddec2eACP[c][e]:nad[c]P+ oxidoreductase (A-specific) (EAR10M12), EC 1.3.1.10
   10-methyl-trans-dodec-2-enoyl-ACP + proton + Nicotinamide adenine dinucleotide phosphate - reduced -> 10-methyl-dodecanoyl-ACP + Nicotinamide adenine dinucleotide phosphate  (cytoplasm)

3. 10-methyl-dodecanoyl-ACPmalonyl-[acyl-carrier-protein] C-acyltransferase (decarboxylating) (3OAS10M12), EC 2.3.1.41
   10-methyl-dodecanoyl-ACP + proton + Malonyl-[acyl-carrier protein] -> 12-methyl-3-oxo-tetra-decanoyl-ACP + acyl carrier protein + Carbon dioxide  (cytoplasm)

4. 12-methyl-3-oxo-tetra-decanoyl-ACPNADP+ oxidoreductase (3OAR12M14), EC 1.1.1.100
   12-methyl-3-oxo-tetra-decanoyl-ACP + proton + Nicotinamide adenine dinucleotide phosphate - reduced <-> 12-methyl-3-hydroxy-tetra-decanoyl-ACP + Nicotinamide adenine dinucleotide phosphate  (cytoplasm)

5. 12-methyl-3-hydroxy-tetra-decanoyl-ACP hydro-lyase (3HAD12M14), EC 4.2.1.59
   12-methyl-3-hydroxy-tetra-decanoyl-ACP -> 12-methyl-trans-tetra-dec-2-enoyl-ACP + Water  (cytoplasm)

6. 12-methyl-trans-tetra-dec-2-enoyl-ACPNAD+ oxidoreductase (A-specific) (EAR12M14x), EC 1.3.1.9
   12-methyl-trans-tetra-dec-2-enoyl-ACP + proton + Nicotinamide adenine dinucleotide - reduced -> 12-methyl-tetra-decanoyl-ACP + Nicotinamide adenine dinucleotide  (cytoplasm)

7. 12-methyl-tetra-decanoyl-ACPmalonyl-[acyl-carrier-protein] C-acyltransferase (decarboxylating) (3OAS12M14), EC 2.3.1.41
   12-methyl-tetra-decanoyl-ACP + proton + Malonyl-[acyl-carrier protein] -> 14-methyl-3-oxo-hexa-decanoyl-ACP + acyl carrier protein + Carbon dioxide  (cytoplasm)

8. 14-methyl-3-oxo-hexa-decanoyl-ACPNADP+ oxidoreductase (3OAR14M16), EC 1.1.1.100
   14-methyl-3-oxo-hexa-decanoyl-ACP + proton + Nicotinamide adenine dinucleotide phosphate - reduced <-> 14-methyl-3-hydroxy-hexa-decanoyl-ACP + Nicotinamide adenine dinucleotide phosphate  (cytoplasm)

9. 14-methyl-3-hydroxy-hexa-decanoyl-ACP hydro-lyase (3HAD14M16), EC 4.2.1.59
   14-methyl-3-hydroxy-hexa-decanoyl-ACP -> 14-methyl-trans-hexa-dec-2-enoyl-ACP + Water  (cytoplasm)

10. 14mtpalm2eACP[c][e]:nad[c]P+ oxidoreductase (A-specific) (EAR14M16), EC 1.3.1.10
   14-methyl-trans-hexa-dec-2-enoyl-ACP + proton + Nicotinamide adenine dinucleotide phosphate - reduced -> 14-methyl-hexa-decanoyl-ACP + Nicotinamide adenine dinucleotide phosphate  (cytoplasm)

11. Fatty acid biosynthesis (n-C18:0), reversed (C180SNrev)
   7 acyl carrier protein + 7 Carbon dioxide + 8 Water + 16 Nicotinamide adenine dinucleotide phosphate + Octadecanoyl-ACP (n-C18:0ACP) -> Acetoacetyl-ACP + 23 proton + 7 Malonyl-[acyl-carrier protein] + 16 Nicotinamide adenine dinucleotide phosphate - reduced  (cytoplasm)

12. 11-methyl-dodecanoyl-ACPmalonyl-[acyl-carrier-protein] C-acyltransferase (decarboxylating) (3OAS11M12), EC 2.3.1.41
   11-methyl-dodecanoyl-ACP + proton + Malonyl-[acyl-carrier protein] -> 13-methyl-3-oxo-tetra-decanoyl-ACP + acyl carrier protein + Carbon dioxide  (cytoplasm)

13. 13-methyl-3-oxo-tetra-decanoyl-ACPNADP+ oxidoreductase (3OAR13M14), EC 1.1.1.100
   13-methyl-3-oxo-tetra-decanoyl-ACP + proton + Nicotinamide adenine dinucleotide phosphate - reduced <-> 13-methyl-3-hydroxy-tetra-decanoyl-ACP + Nicotinamide adenine dinucleotide phosphate  (cytoplasm)

14. 13-methyl-3-hydroxy-tetra-decanoyl-ACP hydro-lyase (3HAD13M14), EC 4.2.1.59
   13-methyl-3-hydroxy-tetra-decanoyl-ACP -> 13-methyl-trans-tetra-dec-2-enoyl-ACP + Water  (cytoplasm)

15. 13-methyl-trans-tetra-dec-2-enoyl-ACPNAD+ oxidoreductase (A-specific) (EAR13M14x), EC 1.3.1.9
   13-methyl-trans-tetra-dec-2-enoyl-ACP + proton + Nicotinamide adenine dinucleotide - reduced -> 13-methyl-tetra-decanoyl-ACP + Nicotinamide adenine dinucleotide  (cytoplasm)

16. 13-methyl-tetra-decanoyl-ACPmalonyl-[acyl-carrier-protein] C-acyltransferase (decarboxylating) (3OAS13M14), EC 2.3.1.41
   13-methyl-tetra-decanoyl-ACP + proton + Malonyl-[acyl-carrier protein] -> 15-methyl-3-oxo-hexa-decanoyl-ACP + acyl carrier protein + Carbon dioxide  (cytoplasm)

17. 15-methyl-3-oxo-hexa-decanoyl-ACPNADP+ oxidoreductase (3OAR15M16), EC 1.1.1.100
   15-methyl-3-oxo-hexa-decanoyl-ACP + proton + Nicotinamide adenine dinucleotide phosphate - reduced <-> 15-methyl-3-hydroxy-hexa-decanoyl-ACP + Nicotinamide adenine dinucleotide phosphate  (cytoplasm)

18. 15-methyl-3-hydroxy-hexa-decanoyl-ACP hydro-lyase (3HAD15M16), EC 4.2.1.59
   15-methyl-3-hydroxy-hexa-decanoyl-ACP -> 15-methyl-trans-hexa-dec-2-enoyl-ACP + Water  (cytoplasm)

19. 15mtpalm2eACP[c][e]:nad[c]P+ oxidoreductase (A-specific) (EAR15M16), EC 1.3.1.10
   15-methyl-trans-hexa-dec-2-enoyl-ACP + proton + Nicotinamide adenine dinucleotide phosphate - reduced -> 15-methyl-hexa-decanoyl-ACP + Nicotinamide adenine dinucleotide phosphate  (cytoplasm)

20. 3-methylbutanoyl-ACPmalonyl-[acyl-carrier-protein] C-acyltransferase (decarboxylating) (3OAS3M4), EC 2.3.1.41
   3-methylbutanoyl-ACP,isovaleryl-ACP + proton + Malonyl-[acyl-carrier protein] -> 5-methyl-3-oxo-hexanoyl-ACP + acyl carrier protein + Carbon dioxide  (cytoplasm)

21. 5-methyl-3-oxo-hexanoyl-ACPNADP+ oxidoreductase (3OAR5M6), EC 1.1.1.100
   5-methyl-3-oxo-hexanoyl-ACP + proton + Nicotinamide adenine dinucleotide phosphate - reduced <-> 5-methyl-3-hydroxy-hexanoyl-ACP + Nicotinamide adenine dinucleotide phosphate  (cytoplasm)

22. 5-methyl-3-hydroxy-hexanoyl-ACP hydro-lyase (3HAD5M6), EC 4.2.1.59
   5-methyl-3-hydroxy-hexanoyl-ACP -> 5-methyl-trans-hex-2-enoyl-ACP + Water  (cytoplasm)

23. 5mthex2eACP[c][e]:nad[c]P+ oxidoreductase (A-specific) (EAR5M6), EC 1.3.1.10
   5-methyl-trans-hex-2-enoyl-ACP + proton + Nicotinamide adenine dinucleotide phosphate - reduced -> 5-methyl-hexanoyl-ACP + Nicotinamide adenine dinucleotide phosphate  (cytoplasm)

24. 5-methyl-hexanoyl-ACPmalonyl-[acyl-carrier-protein] C-acyltransferase (decarboxylating) (3OAS5M6), EC 2.3.1.41
   5-methyl-hexanoyl-ACP + proton + Malonyl-[acyl-carrier protein] -> 7-methyl-3-oxo-octanoyl-ACP + acyl carrier protein + Carbon dioxide  (cytoplasm)

25. 7-methyl-3-oxo-octanoyl-ACPNADP+ oxidoreductase (3OAR7M8), EC 1.1.1.100
   7-methyl-3-oxo-octanoyl-ACP + proton + Nicotinamide adenine dinucleotide phosphate - reduced <-> 7-methyl-3-hydroxy-octanoyl-ACP + Nicotinamide adenine dinucleotide phosphate  (cytoplasm)

26. 7-methyl-3-hydroxy-octanoyl-ACP hydro-lyase (3HAD7M8), EC 4.2.1.59
   7-methyl-3-hydroxy-octanoyl-ACP -> 7-methyl-trans-oct-2-enoyl-ACP + Water  (cytoplasm)

27. 7mtoct2eACP[c][e]:nad[c]P+ oxidoreductase (A-specific) (EAR7M8), EC 1.3.1.10
   7-methyl-trans-oct-2-enoyl-ACP + proton + Nicotinamide adenine dinucleotide phosphate - reduced -> 7-methyl-octanoyl-ACP + Nicotinamide adenine dinucleotide phosphate  (cytoplasm)

28. 7-methyl-octanoyl-ACPmalonyl-[acyl-carrier-protein] C-acyltransferase (decarboxylating) (3OAS7M8), EC 2.3.1.41
   7-methyl-octanoyl-ACP + proton + Malonyl-[acyl-carrier protein] -> 9-methyl-3-oxo-decanoyl-ACP + acyl carrier protein + Carbon dioxide  (cytoplasm)

29. 9-methyl-3-oxo-decanoyl-ACPNADP+ oxidoreductase (3OAR9M10), EC 1.1.1.100
   9-methyl-3-oxo-decanoyl-ACP + proton + Nicotinamide adenine dinucleotide phosphate - reduced <-> 9-methyl-3-hydroxy-decanoyl-ACP + Nicotinamide adenine dinucleotide phosphate  (cytoplasm)

30. 9-methyl-3-hydroxy-decanoyl-ACP hydro-lyase (3HAD9M10), EC 4.2.1.59
   9-methyl-3-hydroxy-decanoyl-ACP -> 9-methyl-trans-dec-2-enoyl-ACP + Water  (cytoplasm)

31. 9-methyl-trans-dec-2-enoyl-ACPNAD+ oxidoreductase (A-specific) (EAR9M10x), EC 1.3.1.9
   9-methyl-trans-dec-2-enoyl-ACP + proton + Nicotinamide adenine dinucleotide - reduced -> 9-methyl-decanoyl-ACP + Nicotinamide adenine dinucleotide  (cytoplasm)

32. 9-methyl-decanoyl-ACPmalonyl-[acyl-carrier-protein] C-acyltransferase (decarboxylating) (3OAS9M10), EC 2.3.1.41
   9-methyl-decanoyl-ACP + proton + Malonyl-[acyl-carrier protein] -> 11-methyl-3-oxo-dodecanoyl-ACP + acyl carrier protein + Carbon dioxide  (cytoplasm)

33. 11-methyl-3-oxo-dodecanoyl-ACPNADP+ oxidoreductase (3OAR11M12), EC 1.1.1.100
   11-methyl-3-oxo-dodecanoyl-ACP + proton + Nicotinamide adenine dinucleotide phosphate - reduced <-> 11-methyl-3-hydroxy-dodecanoyl-ACP + Nicotinamide adenine dinucleotide phosphate  (cytoplasm)

34. 11-methyl-3-hydroxy-dodecanoyl-ACP hydro-lyase (3HAD11M12), EC 4.2.1.59
   11-methyl-3-hydroxy-dodecanoyl-ACP -> 11-methyl-trans-dodec-2-enoyl-ACP + Water  (cytoplasm)

35. 11-methyl-trans-dodec-2-enoyl-ACPNAD+ oxidoreductase (A-specific) (EAR11M12x), EC 1.3.1.9
   11-methyl-trans-dodec-2-enoyl-ACP + proton + Nicotinamide adenine dinucleotide - reduced -> 11-methyl-dodecanoyl-ACP + Nicotinamide adenine dinucleotide  (cytoplasm)

36. 4-methyl-3-oxo-hexanoyl-ACPmalonyl-[acyl-carrier-protein] C-acyltransferase (decarboxylating) (3OAS4M3O6), EC 2.3.1.41
   2-methylbutanoyl-ACP,2-methylbutyryl-ACP + proton + Malonyl-[acyl-carrier protein] -> 4-methyl-3-oxo-hexanoyl-ACP + acyl carrier protein + Carbon dioxide  (cytoplasm)

37. 4-methyl-3-oxo-hexanoyl-ACPNADP+ oxidoreductase (3OAR4M6), EC 1.1.1.100
   4-methyl-3-oxo-hexanoyl-ACP + proton + Nicotinamide adenine dinucleotide phosphate - reduced <-> 4-methyl-3-hydroxy-hexanoyl-ACP + Nicotinamide adenine dinucleotide phosphate  (cytoplasm)

38. 4-methyl-3-hydroxy-hexanoyl-ACP hydro-lyase (3HAD4M6), EC 4.2.1.59
   4-methyl-3-hydroxy-hexanoyl-ACP -> 4-methyl-trans-hex-2-enoyl-ACP + Water  (cytoplasm)

39. 4mthex2eACP[c][e]:nad[c]P+ oxidoreductase (A-specific) (EAR4M6), EC 1.3.1.10
   4-methyl-trans-hex-2-enoyl-ACP + proton + Nicotinamide adenine dinucleotide phosphate - reduced -> 4-methyl-hexanoyl-ACP + Nicotinamide adenine dinucleotide phosphate  (cytoplasm)

40. 4-methyl-hexanoyl-ACPmalonyl-[acyl-carrier-protein] C-acyltransferase (decarboxylating) (3OAS4M6), EC 2.3.1.41
   4-methyl-hexanoyl-ACP + proton + Malonyl-[acyl-carrier protein] -> 6-methyl-3-oxo-octanoyl-ACP + acyl carrier protein + Carbon dioxide  (cytoplasm)

41. 6-methyl-3-oxo-octanoyl-ACPNADP+ oxidoreductase (3OAR6M8), EC 1.1.1.100
   6-methyl-3-oxo-octanoyl-ACP + proton + Nicotinamide adenine dinucleotide phosphate - reduced <-> 6-methyl-3-hydroxy-octanoyl-ACP + Nicotinamide adenine dinucleotide phosphate  (cytoplasm)

42. 6-methyl-3-hydroxy-octanoyl-ACP hydro-lyase (3HAD6M8), EC 4.2.1.59
   6-methyl-3-hydroxy-octanoyl-ACP -> 6-methyl-trans-oct-2-enoyl-ACP + Water  (cytoplasm)

43. 6-methyl-trans-oct-2-enoyl-ACPNAD+ oxidoreductase (A-specific) (EAR6M8x), EC 1.3.1.9
   6-methyl-trans-oct-2-enoyl-ACP + proton + Nicotinamide adenine dinucleotide - reduced -> 6-methyl-octanoyl-ACP + Nicotinamide adenine dinucleotide  (cytoplasm)

44. 6-methyl-octanoyl-ACPmalonyl-[acyl-carrier-protein] C-acyltransferase (decarboxylating) (3OAS6M8), EC 2.3.1.41
   6-methyl-octanoyl-ACP + proton + Malonyl-[acyl-carrier protein] -> 8-methyl-3-oxo-decanoyl-ACP + acyl carrier protein + Carbon dioxide  (cytoplasm)

45. 8-methyl-3-oxo-decanoyl-ACPNADP+ oxidoreductase (3OAR8M10), EC 1.1.1.100
   8-methyl-3-oxo-decanoyl-ACP + proton + Nicotinamide adenine dinucleotide phosphate - reduced <-> 8-methyl-3-hydroxy-decanoyl-ACP + Nicotinamide adenine dinucleotide phosphate  (cytoplasm)

46. 8-methyl-3-hydroxy-decanoyl-ACP hydro-lyase (3HAD8M10), EC 4.2.1.59
   8-methyl-3-hydroxy-decanoyl-ACP -> 8-methyl-trans-dec-2-enoyl-ACP + Water  (cytoplasm)

47. 8-methyl-trans-dec-2-enoyl-ACPNAD+ oxidoreductase (A-specific) (EAR8M10x), EC 1.3.1.9
   8-methyl-trans-dec-2-enoyl-ACP + proton + Nicotinamide adenine dinucleotide - reduced -> 8-methyl-decanoyl-ACP + Nicotinamide adenine dinucleotide  (cytoplasm)

48. 8-methyl-decanoyl-ACPmalonyl-[acyl-carrier-protein] C-acyltransferase (decarboxylating) (3OAS8M10), EC 2.3.1.41
   8-methyl-decanoyl-ACP + proton + Malonyl-[acyl-carrier protein] -> 10-methyl-3-oxo-dodecanoyl-ACP + acyl carrier protein + Carbon dioxide  (cytoplasm)

49. 10-methyl-3-oxo-dodecanoyl-ACPNADP+ oxidoreductase (3OAR10M12), EC 1.1.1.100
   10-methyl-3-oxo-dodecanoyl-ACP + proton + Nicotinamide adenine dinucleotide phosphate - reduced <-> 10-methyl-3-hydroxy-dodecanoyl-ACP + Nicotinamide adenine dinucleotide phosphate  (cytoplasm)